Urate degradation in Comamonas kerstersii

Class: Purine metabolism. Proteins placed by automatic annotation (unreviewed entries).

Other members. Genes: AS359_01285 (A0A0W7YWL2)
